Alanine and Aspartate Metabolism in Paenisporosarcina quisquiliarum SK 55
Subsystem of EMBL GEMs Paenisporosarcina quisquiliarum SK 55, a genome-scale metabolic model of Paenisporosarcina quisquiliarum SK 55. It holds 5 reactions and 7 genes.
The model file names no subsystems; reactions are grouped by the subsystem or pathway that their identifiers have in BiGG, VMH, KEGG or MetaCyc, so a group may be only a fragment of its pathway.

- L-Alanine <=> D-Alanine in the cytosol. Alanine racemase (EC 5.1.1.1), encoded by WP_090566485.1.
- 2-Oxoglutarate + L-Alanine <=> L-Glutamate + Pyruvate in the cytosol. L-alanine transaminase (EC 2.6.1.2), encoded by WP_090566434.1.
- 2-Oxoglutarate + L-Aspartate <=> L-Glutamate + Oxaloacetate in the cytosol. Aspartate transaminase (EC 2.6.1.1), encoded by WP_090565931.1 or WP_090566434.1 or WP_090569101.1 or WP_090571039.1.
- L-Asparagine + H2O => L-Aspartate + Ammonium in the cytosol. L-asparaginase (EC 3.5.1.38), encoded by WP_090563515.1.
- L-Aspartate + ATP + L-Glutamine + H2O => AMP + L-Asparagine + L-Glutamate + H+ + Diphosphate in the cytosol. Asparagine synthase (glutamine-hydrolysing) (EC 6.3.5.4), encoded by WP_090566063.1.